UDP-alpha-D-glucuronate biosynthesis in Parapedobacter luteus

Class: Nucleotide-sugar biosynthesis. Proteins placed by automatic annotation (unreviewed entries).

Sub-pathway: UDP-alpha-D-glucuronate from UDP-alpha-D-glucose
Step 1 of 1: UDP-glucose 6-dehydrogenase (EC 1.1.1.22). Genes: SAMN05660226_03330 (A0A1T5EGN4), SAMN05660226_04092 (A0A1T5FMX1), SAMN05660226_04152 (A0A1T5FQY3)
  UDP-alpha-D-glucose + 2 NAD(+) + H2O = UDP-alpha-D-glucuronate + 2 NADH + 3 H(+) [RHEA:23596]
